GDP-alpha-D-mannose biosynthesis in Gordonia araii NBRC 100433

Class: Nucleotide-sugar biosynthesis. Proteins placed by automatic annotation (unreviewed entries).

Other members. Genes: GOARA_036_00340 (G7H0C7)
